PRKAB1: predicted functional interactions
Reactome functional interaction network. Organism: Homo sapiens.

PRKAB1 has a predicted functional interaction (classifier score) with AKT2 (0.92), CIDEA (0.91), MAPK6 (0.92), PRKAB2 (0.95), ULK2 (0.92).